# Tnfrsf13c
Organism: Rattus norvegicus (translated from human by orthology)
Evidence: text mining, prediction, high-throughput screens or automatic expansion of pathway diagrams; not curated as such by hand
Identifier: D4A281

Text-mined or predicted regulation:
1. Esr1 induces transcription of Tnfrsf13c [ExTRI; PMID 11477579]
2. Transcription factors without a cited paper, each regulates transcription of Tnfrsf13c: A0A8I5ZMQ8, E2f4, Egr1 [PAZAR, DoRothEA confidence D]; Batf, Cebpb, Ep300, Smc3, Sp1, Tcf12, Tfap2c, Zeb1 [ENCODE-distal]; Ebf1, Pax5 [ENCODE-distal, ENCODE-proximal]